2-deoxy-D-ribose 1-phosphate degradation in Flavipsychrobacter stenotrophus

Class: Carbohydrate degradation. Proteins placed by automatic annotation (unreviewed entries).

Sub-pathway: D-glyceraldehyde 3-phosphate and acetaldehyde from 2-deoxy-alpha-D-ribose 1-phosphate
Step 2 of 2: deoxyribose-phosphate aldolase (EC 4.1.2.4). Genes: deoC (CJD36_005755, A0A2S7SXQ5)
  2-deoxy-D-ribose 5-phosphate = D-glyceraldehyde 3-phosphate + acetaldehyde [RHEA:12821]
